# glysoja_040366 targets

Organism: Glycine soja
Source: PlantRegMap
Method: promoter scan with the factor's binding motif, no further support

Genes with the motif in their promoter (872):
glysoja_036521, glysoja_044351, glysoja_026814, glysoja_021833, glysoja_018542, glysoja_020211, glysoja_006134, glysoja_006581, glysoja_040785, glysoja_018628, glysoja_042861, glysoja_044920, glysoja_042945, glysoja_021736, glysoja_024708, glysoja_003294, glysoja_008366, glysoja_047670, glysoja_017250, glysoja_047703, glysoja_027368, glysoja_035853, glysoja_003625, glysoja_005635, glysoja_013614,
glysoja_033514, glysoja_026160, glysoja_005838, glysoja_008623, glysoja_018775, glysoja_046856, glysoja_031280, glysoja_040934, glysoja_026108, glysoja_042364, glysoja_026908, glysoja_031924, glysoja_025102, glysoja_044962, glysoja_028603, glysoja_008072, glysoja_043014, glysoja_042571, glysoja_031849, glysoja_049442, glysoja_020046, glysoja_035014, glysoja_035774, glysoja_001833, glysoja_024008,
glysoja_027402, glysoja_044732, glysoja_010294, glysoja_005916, glysoja_046468, glysoja_028152, glysoja_012488, glysoja_029906, glysoja_014330, glysoja_016739, glysoja_037427, glysoja_020069, glysoja_014361, glysoja_011154, glysoja_018253, glysoja_009054, glysoja_019937, glysoja_027267, glysoja_029356, glysoja_024184, glysoja_037465, glysoja_032213, glysoja_023148, glysoja_003097, glysoja_003832,
glysoja_027942, glysoja_030130, glysoja_018472, glysoja_017278, glysoja_035564, glysoja_045782, glysoja_032548, glysoja_024323, glysoja_027518, glysoja_030607, glysoja_016810, glysoja_007230, glysoja_028134, glysoja_020967, glysoja_012356, glysoja_019408, glysoja_047508, glysoja_020034, glysoja_011470, glysoja_044156, glysoja_047563, glysoja_040873, glysoja_009082, glysoja_015237, glysoja_019641,
glysoja_018366, glysoja_022378, glysoja_045012, glysoja_043681, glysoja_009214, glysoja_043824, glysoja_044384, glysoja_000501, glysoja_019560, glysoja_023985, glysoja_023813, glysoja_029009, glysoja_036523, glysoja_008669, glysoja_027067, glysoja_036642, glysoja_036483, glysoja_025652, glysoja_041620, glysoja_005863, glysoja_014869, glysoja_049192, glysoja_031773, glysoja_026136, glysoja_024419,
glysoja_025763, glysoja_016463, glysoja_002025, glysoja_012793, glysoja_021091, glysoja_007513, glysoja_041400, glysoja_027901, glysoja_023603, glysoja_038095, glysoja_025368, glysoja_049266, glysoja_034735, glysoja_021780, glysoja_050062, glysoja_039807, glysoja_020768, glysoja_016667, glysoja_019985, glysoja_008866, glysoja_011563, glysoja_042667, glysoja_028358, glysoja_004493, glysoja_032314,
glysoja_003593, glysoja_025978, glysoja_022644, glysoja_050321, glysoja_017976, glysoja_044514, glysoja_043819, glysoja_022764, glysoja_023243, glysoja_006524, glysoja_039762, glysoja_048359, glysoja_007822, glysoja_029525, glysoja_040318, glysoja_013888, glysoja_045433, glysoja_035086, glysoja_009333, glysoja_009176, glysoja_006538, glysoja_039773, glysoja_049339, glysoja_021837, glysoja_004990,
glysoja_034883, glysoja_022836, glysoja_016212, glysoja_001697, glysoja_004725, glysoja_003632, glysoja_027390, glysoja_014106, glysoja_031866, glysoja_039296, glysoja_033352, glysoja_012522, glysoja_048884, glysoja_014636, glysoja_025364, glysoja_041065, glysoja_048718, glysoja_009837, glysoja_028786, glysoja_026924, glysoja_039362, glysoja_004860, glysoja_016621, glysoja_000737, glysoja_007985,
glysoja_025625, glysoja_031395, glysoja_032896, glysoja_033338, glysoja_023339, glysoja_026725, glysoja_001587, glysoja_001197, glysoja_030551, glysoja_006759, glysoja_008925, glysoja_027496, glysoja_048249, glysoja_023618, glysoja_015961, glysoja_015027, glysoja_023566, glysoja_035663, glysoja_004627, glysoja_040514, glysoja_036518, glysoja_030853, glysoja_021863, glysoja_003580, glysoja_031461,
glysoja_047152, glysoja_017472, glysoja_011330, glysoja_007475, glysoja_033836, glysoja_048618, glysoja_036847, glysoja_019650, glysoja_032833, glysoja_042556, glysoja_012293, glysoja_020937, glysoja_029953, glysoja_048886, glysoja_018367, glysoja_006343, glysoja_027403, glysoja_017761, glysoja_006412, glysoja_008383, glysoja_030453, glysoja_043096, glysoja_014172, glysoja_014117, glysoja_029096,
glysoja_030064, glysoja_046600, glysoja_007912, glysoja_030828, glysoja_022083, glysoja_027320, glysoja_046041, glysoja_043261, glysoja_014116, glysoja_027291, glysoja_001900, glysoja_001186, glysoja_000882, glysoja_040240, glysoja_038172, glysoja_016448, glysoja_010357, glysoja_036848, glysoja_023301, glysoja_028597, glysoja_005851, glysoja_042048, glysoja_040340, glysoja_044380, glysoja_039560,
glysoja_007219, glysoja_008691, glysoja_031584, glysoja_013166, glysoja_032509, glysoja_012534, glysoja_006278, glysoja_030389, glysoja_013749, glysoja_018227, glysoja_016109, glysoja_030960, glysoja_029080, glysoja_034389, glysoja_014311, glysoja_030931, glysoja_035526, glysoja_009824, glysoja_003427, glysoja_028194, glysoja_016662, glysoja_000056, glysoja_033376, glysoja_031305, glysoja_034892,
glysoja_010432, glysoja_000093, glysoja_012109, glysoja_020471, glysoja_035557, glysoja_012845, glysoja_038299, glysoja_005518, glysoja_019310, glysoja_034294, glysoja_028103, glysoja_040910, glysoja_035052, glysoja_002097, glysoja_034195, glysoja_018499, glysoja_017346, glysoja_020363, glysoja_017729, glysoja_039122, glysoja_009599, glysoja_028203, glysoja_013410, glysoja_044967, glysoja_006453,
glysoja_013956, glysoja_046602, glysoja_024172, glysoja_001179, glysoja_045502, glysoja_006223, glysoja_028268, glysoja_027760, glysoja_015649, glysoja_045194, glysoja_039351, glysoja_042892, glysoja_016539, glysoja_048102, glysoja_029667, glysoja_022613, glysoja_044231, glysoja_034162, glysoja_012469, glysoja_026968, glysoja_023142, glysoja_026435, glysoja_022724, glysoja_031716, glysoja_027926,
glysoja_009520, glysoja_018465, glysoja_040283, glysoja_036341, glysoja_002342, glysoja_013898, glysoja_014844, glysoja_042823, glysoja_030620, glysoja_035993, glysoja_022040, glysoja_001996, glysoja_004279, glysoja_002054, glysoja_001787, glysoja_028353, glysoja_004319, glysoja_005210, glysoja_027306, glysoja_005992, glysoja_028980, glysoja_011175, glysoja_034271, glysoja_020597, glysoja_024274,
glysoja_036952, glysoja_049181, glysoja_002808, glysoja_002053, glysoja_010902, glysoja_048888, glysoja_029257, glysoja_006657, glysoja_045152, glysoja_024063, glysoja_029038, glysoja_045802, glysoja_003054, glysoja_042958, glysoja_036131, glysoja_025898, glysoja_021725, glysoja_048097, glysoja_020029, glysoja_036561, glysoja_031376, glysoja_041151, glysoja_039639, glysoja_023936, glysoja_041752,
glysoja_032285, glysoja_008626, glysoja_030648, glysoja_015060, glysoja_001622, glysoja_004737, glysoja_022853, glysoja_043250, glysoja_000931, glysoja_044963, glysoja_047588, glysoja_014564, glysoja_001940, glysoja_011796, glysoja_003333, glysoja_003881, glysoja_042994, glysoja_001778, glysoja_015329, glysoja_006222, glysoja_025536, glysoja_035560, glysoja_016574, glysoja_034097, glysoja_045144,
glysoja_036664, glysoja_031680, glysoja_005280, glysoja_030652, glysoja_048666, glysoja_039137, glysoja_019893, glysoja_011725, glysoja_000630, glysoja_040071, glysoja_042996, glysoja_035354, glysoja_049896, glysoja_036909, glysoja_008335, glysoja_033831, glysoja_013722, glysoja_026311, glysoja_034840, glysoja_036251, glysoja_045134, glysoja_025542, glysoja_041447, glysoja_036343, glysoja_005977,
glysoja_002200, glysoja_000300, glysoja_040614, glysoja_003171, glysoja_004130, glysoja_000062, glysoja_027902, glysoja_027457, glysoja_019790, glysoja_013077, glysoja_008628, glysoja_025860, glysoja_029144, glysoja_007815, glysoja_023899, glysoja_022845, glysoja_008370, glysoja_021565, glysoja_040730, glysoja_026732, glysoja_022048, glysoja_010654, glysoja_027365, glysoja_029130, glysoja_009171,
glysoja_037558, glysoja_033312, glysoja_019094, glysoja_036747, glysoja_031374, glysoja_043230, glysoja_042477, glysoja_011686, glysoja_043583, glysoja_012216, glysoja_006393, glysoja_017423, glysoja_042356, glysoja_021895, glysoja_006098, glysoja_036322, glysoja_024228, glysoja_019787, glysoja_014289, glysoja_024922, glysoja_015989, glysoja_027143, glysoja_048717, glysoja_010323, glysoja_002163,
glysoja_029694, glysoja_016213, glysoja_031972, glysoja_000992, glysoja_038852, glysoja_006680, glysoja_006614, glysoja_017313, glysoja_020552, glysoja_038978, glysoja_040063, glysoja_043434, glysoja_019898, glysoja_002430, glysoja_033666, glysoja_022181, glysoja_036571, glysoja_005092, glysoja_040092, glysoja_000149, glysoja_012241, glysoja_029737, glysoja_044015, glysoja_004318, glysoja_013457,
glysoja_026150, glysoja_005920, glysoja_001361, glysoja_045469, glysoja_030306, glysoja_041871, glysoja_006807, glysoja_034946, glysoja_000481, glysoja_008198, glysoja_018936, glysoja_010805, glysoja_011753, glysoja_026318, glysoja_040366, glysoja_024338, glysoja_015774, glysoja_033174, glysoja_039559, glysoja_043972, glysoja_008228, glysoja_034032, glysoja_045442, glysoja_034949, glysoja_048383,
glysoja_017722, glysoja_002265, glysoja_048364, glysoja_041757, glysoja_038825, glysoja_021546, glysoja_041435, glysoja_009482, glysoja_046679, glysoja_027658, glysoja_006204, glysoja_005385, glysoja_009696, glysoja_009010, glysoja_038209, glysoja_007972, glysoja_013625, glysoja_023246, glysoja_025619, glysoja_048268, glysoja_026776, glysoja_027822, glysoja_046537, glysoja_007027, glysoja_008203,
glysoja_004786, glysoja_009235, glysoja_033714, glysoja_018374, glysoja_028155, glysoja_048379, glysoja_014230, glysoja_042437, glysoja_047603, glysoja_039730, glysoja_035084, glysoja_022805, glysoja_011509, glysoja_034773, glysoja_015633, glysoja_002098, glysoja_025979, glysoja_042456, glysoja_043745, glysoja_036727, glysoja_012792, glysoja_036658, glysoja_001714, glysoja_011004, glysoja_026201,
glysoja_048848, glysoja_005583, glysoja_044479, glysoja_018479, glysoja_041542, glysoja_008878, glysoja_042594, glysoja_007792, glysoja_040689, glysoja_036167, glysoja_005477, glysoja_014637, glysoja_003765, glysoja_010169, glysoja_014139, glysoja_032479, glysoja_030497, glysoja_018043, glysoja_049263, glysoja_027004, glysoja_040417, glysoja_010846, glysoja_016541, glysoja_000373, glysoja_017835,
glysoja_008365, glysoja_013739, glysoja_033389, glysoja_003306, glysoja_032224, glysoja_023368, glysoja_037234, glysoja_003195, glysoja_050340, glysoja_003315, glysoja_007455, glysoja_010477, glysoja_026141, glysoja_006813, glysoja_038351, glysoja_030003, glysoja_039480, glysoja_013494, glysoja_009598, glysoja_002761, glysoja_028538, glysoja_039456, glysoja_042132, glysoja_047697, glysoja_025155,
glysoja_018269, glysoja_032989, glysoja_010253, glysoja_033368, glysoja_003652, glysoja_021320, glysoja_012953, glysoja_019063, glysoja_038706, glysoja_003565, glysoja_000019, glysoja_029881, glysoja_023709, glysoja_021934, glysoja_044910, glysoja_017316, glysoja_002367, glysoja_004986, glysoja_017282, glysoja_023656, glysoja_047538, glysoja_034622, glysoja_021769, glysoja_021976, glysoja_014582,
glysoja_022932, glysoja_045571, glysoja_043753, glysoja_031868, glysoja_039017, glysoja_003917, glysoja_001784, glysoja_009116, glysoja_025733, glysoja_001309, glysoja_005221, glysoja_029991, glysoja_005265, glysoja_022098, glysoja_042579, glysoja_028299, glysoja_012635, glysoja_046158, glysoja_021802, glysoja_047724, glysoja_003439, glysoja_037000, glysoja_042964, glysoja_018361, glysoja_049255,
glysoja_043980, glysoja_000298, glysoja_001299, glysoja_038043, glysoja_036989, glysoja_026367, glysoja_037781, glysoja_021738, glysoja_000497, glysoja_044255, glysoja_020990, glysoja_016042, glysoja_013439, glysoja_009328, glysoja_020844, glysoja_006240, glysoja_046384, glysoja_000435, glysoja_006496, glysoja_025020, glysoja_013551, glysoja_023775, glysoja_038698, glysoja_039168, glysoja_015177,
glysoja_025927, glysoja_023670, glysoja_037590, glysoja_049175, glysoja_036617, glysoja_045815, glysoja_005617, glysoja_033423, glysoja_049315, glysoja_030340, glysoja_007838, glysoja_043777, glysoja_037563, glysoja_043097, glysoja_022402, glysoja_027585, glysoja_008013, glysoja_021796, glysoja_016481, glysoja_029739, glysoja_043930, glysoja_026993, glysoja_016831, glysoja_048185, glysoja_010095,
glysoja_025207, glysoja_013729, glysoja_043945, glysoja_046978, glysoja_047321, glysoja_046405, glysoja_016694, glysoja_043710, glysoja_025056, glysoja_028688, glysoja_011738, glysoja_034872, glysoja_007008, glysoja_028173, glysoja_033884, glysoja_018878, glysoja_021344, glysoja_040518, glysoja_034747, glysoja_018685, glysoja_011070, glysoja_046092, glysoja_044665, glysoja_033367, glysoja_025463,
glysoja_044733, glysoja_016853, glysoja_031329, glysoja_036160, glysoja_014260, glysoja_038263, glysoja_036338, glysoja_032938, glysoja_041401, glysoja_005135, glysoja_030420, glysoja_003310, glysoja_020404, glysoja_018236, glysoja_006394, glysoja_028752, glysoja_032547, glysoja_024015, glysoja_043678, glysoja_036422, glysoja_033908, glysoja_026773, glysoja_020227, glysoja_004532, glysoja_043435,
glysoja_032631, glysoja_040191, glysoja_011803, glysoja_042001, glysoja_046186, glysoja_002764, glysoja_007597, glysoja_039551, glysoja_008373, glysoja_037582, glysoja_035391, glysoja_009971, glysoja_031125, glysoja_026194, glysoja_038395, glysoja_027753, glysoja_000578, glysoja_011960, glysoja_004380, glysoja_004379, glysoja_001310, glysoja_021508, glysoja_004870, glysoja_022393, glysoja_037148,
glysoja_027938, glysoja_027810, glysoja_048736, glysoja_045803, glysoja_009477, glysoja_022039, glysoja_022882, glysoja_036520, glysoja_027719, glysoja_037088, glysoja_006949, glysoja_008172, glysoja_001740, glysoja_038062, glysoja_005277, glysoja_009592, glysoja_008759, glysoja_031929, glysoja_015660, glysoja_046249, glysoja_041744, glysoja_039640, glysoja_040089, glysoja_015787, glysoja_018991,
glysoja_016494, glysoja_003251, glysoja_014625, glysoja_048491, glysoja_017527, glysoja_038109, glysoja_015256, glysoja_032232, glysoja_005201, glysoja_037568, glysoja_002188, glysoja_025821, glysoja_044550, glysoja_011370, glysoja_044827, glysoja_039586, glysoja_049316, glysoja_045739, glysoja_008955, glysoja_006841, glysoja_023150, glysoja_033752
